Organism: Petunia axillaris
Source: PlantRegMap
Method: promoter scan with the factor's binding motif, no further support

Genes with the motif in their promoter (1256):
Peaxi162Scf00000g00394 Peaxi162Scf00000g02515 Peaxi162Scf00000g03914 Peaxi162Scf00000g51014 Peaxi162Scf00001g00027 Peaxi162Scf00001g00148 Peaxi162Scf00001g00252 Peaxi162Scf00001g00285 Peaxi162Scf00001g00303 Peaxi162Scf00001g00322 Peaxi162Scf00001g00333 Peaxi162Scf00002g00221 Peaxi162Scf00002g00332 Peaxi162Scf00002g00349 Peaxi162Scf00002g00514 Peaxi162Scf00002g01917 Peaxi162Scf00002g01923 Peaxi162Scf00002g02821 Peaxi162Scf00002g03614 Peaxi162Scf00002g10014 Peaxi162Scf00003g00251 Peaxi162Scf00003g00312 Peaxi162Scf00003g00459 Peaxi162Scf00003g01016 Peaxi162Scf00003g01433
Peaxi162Scf00003g01514 Peaxi162Scf00003g02432 Peaxi162Scf00003g02635 Peaxi162Scf00003g02843 Peaxi162Scf00003g03416 Peaxi162Scf00003g03542 Peaxi162Scf00003g03748 Peaxi162Scf00003g04316 Peaxi162Scf00003g04427 Peaxi162Scf00003g04524 Peaxi162Scf00003g04533 Peaxi162Scf00003g04814 Peaxi162Scf00003g04926 Peaxi162Scf00003g05227 Peaxi162Scf00003g05240 Peaxi162Scf00003g05356 Peaxi162Scf00003t00141 Peaxi162Scf00003t00241 Peaxi162Scf00003t00284 Peaxi162Scf00004g03412 Peaxi162Scf00004g03811 Peaxi162Scf00004g04124 Peaxi162Scf00004g04217 Peaxi162Scf00004g04619 Peaxi162Scf00006g00016
Peaxi162Scf00006g00099 Peaxi162Scf00006g00229 Peaxi162Scf00006g00412 Peaxi162Scf00007g00095 Peaxi162Scf00007g00514 Peaxi162Scf00007g00717 Peaxi162Scf00007g01610 Peaxi162Scf00007g01727 Peaxi162Scf00007g02128 Peaxi162Scf00008g00097 Peaxi162Scf00008g00288 Peaxi162Scf00008g00815 Peaxi162Scf00008g02423 Peaxi162Scf00008g03516 Peaxi162Scf00009g00337 Peaxi162Scf00009g00340 Peaxi162Scf00009g01232 Peaxi162Scf00009g02530 Peaxi162Scf00010g03312 Peaxi162Scf00011g00034 Peaxi162Scf00011g00173 Peaxi162Scf00011g00268 Peaxi162Scf00011g00511 Peaxi162Scf00011g01319 Peaxi162Scf00011g01724
Peaxi162Scf00011g01729 Peaxi162Scf00011t00038 Peaxi162Scf00011t00039 Peaxi162Scf00011t00310 Peaxi162Scf00011t00311 Peaxi162Scf00012g00153 Peaxi162Scf00013g00129 Peaxi162Scf00013g00139 Peaxi162Scf00015g00042 Peaxi162Scf00015g00530 Peaxi162Scf00015g00720 Peaxi162Scf00015g01914 Peaxi162Scf00015g02612 Peaxi162Scf00016g00168 Peaxi162Scf00016g00238 Peaxi162Scf00016g00525 Peaxi162Scf00016g00836 Peaxi162Scf00016g00932 Peaxi162Scf00016g01220 Peaxi162Scf00016g01738 Peaxi162Scf00016g01953 Peaxi162Scf00016g02244 Peaxi162Scf00016g02611 Peaxi162Scf00016g02624 Peaxi162Scf00016g02743
Peaxi162Scf00016g02846 Peaxi162Scf00016g03121 Peaxi162Scf00016t00297 Peaxi162Scf00016t00298 Peaxi162Scf00017g00193 Peaxi162Scf00017g00215 Peaxi162Scf00017g00243 Peaxi162Scf00017g02019 Peaxi162Scf00017g02337 Peaxi162Scf00017g02433 Peaxi162Scf00017g02638 Peaxi162Scf00017g02715 Peaxi162Scf00017g02821 Peaxi162Scf00017g02830 Peaxi162Scf00017g03144 Peaxi162Scf00017g03259 Peaxi162Scf00017t00211 Peaxi162Scf00018g00154 Peaxi162Scf00019g00012 Peaxi162Scf00019g00321 Peaxi162Scf00020g00088 Peaxi162Scf00020g00511 Peaxi162Scf00020g00722 Peaxi162Scf00020g01119 Peaxi162Scf00020g01226
Peaxi162Scf00020g01711 Peaxi162Scf00021g00046 Peaxi162Scf00021g00205 Peaxi162Scf00021g01517 Peaxi162Scf00021t00121 Peaxi162Scf00024g00053 Peaxi162Scf00024t00301 Peaxi162Scf00025g02219 Peaxi162Scf00026g00314 Peaxi162Scf00026g00915 Peaxi162Scf00026g01510 Peaxi162Scf00026g02218 Peaxi162Scf00026g02810 Peaxi162Scf00027g00057 Peaxi162Scf00028g00133 Peaxi162Scf00029g00287 Peaxi162Scf00029g01511 Peaxi162Scf00029g02813 Peaxi162Scf00030g00156 Peaxi162Scf00030g02415 Peaxi162Scf00032g00225 Peaxi162Scf00032g00233 Peaxi162Scf00033g00082 Peaxi162Scf00033g01411 Peaxi162Scf00033g02822
Peaxi162Scf00034g00049 Peaxi162Scf00034g00110 Peaxi162Scf00035g00243 Peaxi162Scf00036g00820 Peaxi162Scf00037g01216 Peaxi162Scf00037g01721 Peaxi162Scf00038g00062 Peaxi162Scf00038g00733 Peaxi162Scf00038g00910 Peaxi162Scf00038g01141 Peaxi162Scf00038g01448 Peaxi162Scf00038g02120 Peaxi162Scf00038g02341 Peaxi162Scf00039g01122 Peaxi162Scf00040g00024 Peaxi162Scf00040g00620 Peaxi162Scf00040g10021 Peaxi162Scf00041g01421 Peaxi162Scf00042g02413 Peaxi162Scf00043g00068 Peaxi162Scf00043g00252 Peaxi162Scf00043g00255 Peaxi162Scf00043g02510 Peaxi162Scf00045g00007 Peaxi162Scf00045g00139
Peaxi162Scf00045g00458 Peaxi162Scf00045g01332 Peaxi162Scf00045g01941 Peaxi162Scf00045g02025 Peaxi162Scf00045g02038 Peaxi162Scf00045g02324 Peaxi162Scf00045g02525 Peaxi162Scf00045g02532 Peaxi162Scf00046g00269 Peaxi162Scf00046g00819 Peaxi162Scf00047g00130 Peaxi162Scf00047g00134 Peaxi162Scf00047g00845 Peaxi162Scf00047g00852 Peaxi162Scf00047g02460 Peaxi162Scf00048g00193 Peaxi162Scf00048g02225 Peaxi162Scf00049g00029 Peaxi162Scf00049g01013 Peaxi162Scf00049g01317 Peaxi162Scf00050g00119 Peaxi162Scf00050g00141 Peaxi162Scf00050g02022 Peaxi162Scf00051g00126 Peaxi162Scf00051g00316
Peaxi162Scf00051g00910 Peaxi162Scf00052g00052 Peaxi162Scf00052g00329 Peaxi162Scf00052g00713 Peaxi162Scf00054g00172 Peaxi162Scf00054g01110 Peaxi162Scf00054g02318 Peaxi162Scf00055g00149 Peaxi162Scf00056g00123 Peaxi162Scf00057g00051 Peaxi162Scf00058g00219 Peaxi162Scf00058g00821 Peaxi162Scf00058g01716 Peaxi162Scf00059g00215 Peaxi162Scf00059g00216 Peaxi162Scf00060g00017 Peaxi162Scf00060g02117 Peaxi162Scf00061g00208 Peaxi162Scf00062g00033 Peaxi162Scf00062g00102 Peaxi162Scf00062g00919 Peaxi162Scf00062g01316 Peaxi162Scf00062g01417 Peaxi162Scf00062g01914 Peaxi162Scf00063g00616
Peaxi162Scf00064g00006 Peaxi162Scf00064g00065 Peaxi162Scf00064g00224 Peaxi162Scf00064g00740 Peaxi162Scf00064g00826 Peaxi162Scf00064g01526 Peaxi162Scf00064g01818 Peaxi162Scf00065g00077 Peaxi162Scf00065g10111 Peaxi162Scf00066g00093 Peaxi162Scf00066g00134 Peaxi162Scf00066g00522 Peaxi162Scf00066g01124 Peaxi162Scf00066g01220 Peaxi162Scf00066g01710 Peaxi162Scf00066g01714 Peaxi162Scf00067g00027 Peaxi162Scf00067g00232 Peaxi162Scf00067g00235 Peaxi162Scf00067g00415 Peaxi162Scf00067g00626 Peaxi162Scf00068g00074 Peaxi162Scf00068g00224 Peaxi162Scf00069g00078 Peaxi162Scf00069g01936
Peaxi162Scf00069g02131 Peaxi162Scf00069g02235 Peaxi162Scf00071g00172 Peaxi162Scf00071g00317 Peaxi162Scf00071g00744 Peaxi162Scf00072g00224 Peaxi162Scf00073g00011 Peaxi162Scf00073g00115 Peaxi162Scf00073g00173 Peaxi162Scf00073g01724 Peaxi162Scf00073g02343 Peaxi162Scf00074g00355 Peaxi162Scf00074g00364 Peaxi162Scf00074g00927 Peaxi162Scf00074g01026 Peaxi162Scf00074g01219 Peaxi162Scf00075g00125 Peaxi162Scf00075g00208 Peaxi162Scf00075g01544 Peaxi162Scf00076g00081 Peaxi162Scf00077t00162 Peaxi162Scf00078g00083 Peaxi162Scf00078g00144 Peaxi162Scf00078g00146 Peaxi162Scf00078g00231
Peaxi162Scf00078g00243 Peaxi162Scf00078g00547 Peaxi162Scf00078g00747 Peaxi162Scf00078g00839 Peaxi162Scf00078g00928 Peaxi162Scf00080g01515 Peaxi162Scf00080t00053 Peaxi162Scf00082g00016 Peaxi162Scf00082g00019 Peaxi162Scf00083g00012 Peaxi162Scf00083g00716 Peaxi162Scf00084g00119 Peaxi162Scf00084g00922 Peaxi162Scf00084g01014 Peaxi162Scf00085g00045 Peaxi162Scf00086g00052 Peaxi162Scf00086g00432 Peaxi162Scf00087g00014 Peaxi162Scf00088g00055 Peaxi162Scf00088g00061 Peaxi162Scf00088g00063 Peaxi162Scf00088g00125 Peaxi162Scf00088g00521 Peaxi162Scf00088g00616 Peaxi162Scf00088g01115
Peaxi162Scf00088g01218 Peaxi162Scf00088g01333 Peaxi162Scf00089g00010 Peaxi162Scf00089g00152 Peaxi162Scf00089g00523 Peaxi162Scf00089g00840 Peaxi162Scf00089g01126 Peaxi162Scf00089g01210 Peaxi162Scf00089g01428 Peaxi162Scf00089g01519 Peaxi162Scf00091g00515 Peaxi162Scf00095g00034 Peaxi162Scf00095g00414 Peaxi162Scf00095g00525 Peaxi162Scf00095g00714 Peaxi162Scf00096g00154 Peaxi162Scf00096g00313 Peaxi162Scf00096g01721 Peaxi162Scf00097g00610 Peaxi162Scf00097g00712 Peaxi162Scf00097g01810 Peaxi162Scf00097g02012 Peaxi162Scf00098g00113 Peaxi162Scf00098g01412 Peaxi162Scf00100g00093
Peaxi162Scf00100g00318 Peaxi162Scf00100g00320 Peaxi162Scf00102g00110 Peaxi162Scf00102g00626 Peaxi162Scf00102g00833 Peaxi162Scf00102g01143 Peaxi162Scf00102g01243 Peaxi162Scf00102g01436 Peaxi162Scf00102g01512 Peaxi162Scf00102g01614 Peaxi162Scf00102t00171 Peaxi162Scf00104g00071 Peaxi162Scf00104g00321 Peaxi162Scf00105g00041 Peaxi162Scf00105g01113 Peaxi162Scf00106g00424 Peaxi162Scf00106g00431 Peaxi162Scf00106g01716 Peaxi162Scf00108g00034 Peaxi162Scf00108g00121 Peaxi162Scf00108g00224 Peaxi162Scf00109g01525 Peaxi162Scf00110g00104 Peaxi162Scf00110g00122 Peaxi162Scf00110g01814
Peaxi162Scf00111g00121 Peaxi162Scf00111g00230 Peaxi162Scf00111g01334 Peaxi162Scf00111g10126 Peaxi162Scf00112g00095 Peaxi162Scf00112g00814 Peaxi162Scf00116g00043 Peaxi162Scf00116g00085 Peaxi162Scf00116g00312 Peaxi162Scf00117g00017 Peaxi162Scf00117g01015 Peaxi162Scf00118g01314 Peaxi162Scf00118g01710 Peaxi162Scf00119g00056 Peaxi162Scf00119g00066 Peaxi162Scf00119g00944 Peaxi162Scf00119g01015 Peaxi162Scf00120g00014 Peaxi162Scf00120g00716 Peaxi162Scf00121g01412 Peaxi162Scf00121g02015 Peaxi162Scf00122g00049 Peaxi162Scf00122g00087 Peaxi162Scf00122g00144 Peaxi162Scf00122g00181
Peaxi162Scf00123g00003 Peaxi162Scf00123g00122 Peaxi162Scf00123g00910 Peaxi162Scf00123g01123 Peaxi162Scf00123t00111 Peaxi162Scf00124g00810 Peaxi162Scf00125g01324 Peaxi162Scf00126g00017 Peaxi162Scf00126g00141 Peaxi162Scf00126g00414 Peaxi162Scf00126g01326 Peaxi162Scf00126g10015 Peaxi162Scf00128g00015 Peaxi162Scf00128g00137 Peaxi162Scf00128g00166 Peaxi162Scf00128g00632 Peaxi162Scf00128g00725 Peaxi162Scf00128g00825 Peaxi162Scf00128g00843 Peaxi162Scf00128g01224 Peaxi162Scf00128g01229 Peaxi162Scf00128g01626 Peaxi162Scf00129g00021 Peaxi162Scf00129g00042 Peaxi162Scf00129g00129
Peaxi162Scf00129g00313 Peaxi162Scf00129g00925 Peaxi162Scf00129g01229 Peaxi162Scf00129g01528 Peaxi162Scf00129g01648 Peaxi162Scf00129g10129 Peaxi162Scf00130g00016 Peaxi162Scf00130g00416 Peaxi162Scf00130g00417 Peaxi162Scf00130g00923 Peaxi162Scf00130g01019 Peaxi162Scf00131g00127 Peaxi162Scf00132g00084 Peaxi162Scf00132g00521 Peaxi162Scf00132g00523 Peaxi162Scf00132g00820 Peaxi162Scf00133g00149 Peaxi162Scf00134g00614 Peaxi162Scf00135g00418 Peaxi162Scf00135g00913 Peaxi162Scf00135g01431 Peaxi162Scf00135t00041 Peaxi162Scf00136g00114 Peaxi162Scf00137g00313 Peaxi162Scf00137g00910
Peaxi162Scf00139g01024 Peaxi162Scf00140g01335 Peaxi162Scf00141g00009 Peaxi162Scf00141g00032 Peaxi162Scf00141g00144 Peaxi162Scf00141g00331 Peaxi162Scf00145g01216 Peaxi162Scf00146g00411 Peaxi162Scf00146g00813 Peaxi162Scf00147g00102 Peaxi162Scf00147g00137 Peaxi162Scf00148g00087 Peaxi162Scf00148g00149 Peaxi162Scf00148g00157 Peaxi162Scf00150g00125 Peaxi162Scf00151g00820 Peaxi162Scf00152g00736 Peaxi162Scf00152g01021 Peaxi162Scf00152g01432 Peaxi162Scf00152g01634 Peaxi162Scf00152t00011 Peaxi162Scf00152t00101 Peaxi162Scf00153g00101 Peaxi162Scf00154g00034 Peaxi162Scf00154g00321
Peaxi162Scf00154g00326 Peaxi162Scf00154g00613 Peaxi162Scf00155g00103 Peaxi162Scf00155g00514 Peaxi162Scf00157g00168 Peaxi162Scf00157g01533 Peaxi162Scf00157g01644 Peaxi162Scf00157g01647 Peaxi162Scf00158g00231 Peaxi162Scf00159g00048 Peaxi162Scf00159g00514 Peaxi162Scf00159g01641 Peaxi162Scf00160g00030 Peaxi162Scf00160g00038 Peaxi162Scf00160g00105 Peaxi162Scf00160g00106 Peaxi162Scf00160g01032 Peaxi162Scf00160g01124 Peaxi162Scf00160g01329 Peaxi162Scf00160g01333 Peaxi162Scf00160g01424 Peaxi162Scf00160g01768 Peaxi162Scf00161g00046 Peaxi162Scf00162g00042 Peaxi162Scf00164g00008
Peaxi162Scf00164g00018 Peaxi162Scf00164g00108 Peaxi162Scf00164g00522 Peaxi162Scf00164g00523 Peaxi162Scf00164g01131 Peaxi162Scf00164g01138 Peaxi162Scf00165g00119 Peaxi162Scf00165g00912 Peaxi162Scf00165g01322 Peaxi162Scf00166g00341 Peaxi162Scf00166g00910 Peaxi162Scf00166g01027 Peaxi162Scf00167g00134 Peaxi162Scf00167g00725 Peaxi162Scf00167g01221 Peaxi162Scf00167g01325 Peaxi162Scf00167g01329 Peaxi162Scf00168g00043 Peaxi162Scf00168g00124 Peaxi162Scf00168g00136 Peaxi162Scf00169g00066 Peaxi162Scf00169g00317 Peaxi162Scf00169g00414 Peaxi162Scf00170g00008 Peaxi162Scf00170g00321
Peaxi162Scf00170g00822 Peaxi162Scf00170g01227 Peaxi162Scf00170t00013 Peaxi162Scf00173g00054 Peaxi162Scf00173g01210 Peaxi162Scf00174g00119 Peaxi162Scf00174g00222 Peaxi162Scf00175g00431 Peaxi162Scf00175g00918 Peaxi162Scf00175g00930 Peaxi162Scf00176g00111 Peaxi162Scf00176g01010 Peaxi162Scf00177g00112 Peaxi162Scf00177g00619 Peaxi162Scf00178t00001 Peaxi162Scf00179g00126 Peaxi162Scf00179g00215 Peaxi162Scf00179g00630 Peaxi162Scf00179g00710 Peaxi162Scf00179g10126 Peaxi162Scf00181g00068 Peaxi162Scf00182g00119 Peaxi162Scf00183g00418 Peaxi162Scf00183g00919 Peaxi162Scf00183g00925
Peaxi162Scf00183g01414 Peaxi162Scf00184g00144 Peaxi162Scf00186g00118 Peaxi162Scf00186g00119 Peaxi162Scf00187g00126 Peaxi162Scf00187g00127 Peaxi162Scf00188g00081 Peaxi162Scf00188g00933 Peaxi162Scf00189g00053 Peaxi162Scf00189g00130 Peaxi162Scf00190g00910 Peaxi162Scf00190g01213 Peaxi162Scf00191g00026 Peaxi162Scf00191g01321 Peaxi162Scf00192g01213 Peaxi162Scf00193g00617 Peaxi162Scf00194g00218 Peaxi162Scf00195g00009 Peaxi162Scf00195g00104 Peaxi162Scf00196g00223 Peaxi162Scf00198g00069 Peaxi162Scf00198g00084 Peaxi162Scf00198g00155 Peaxi162Scf00198g00217 Peaxi162Scf00198g00412
Peaxi162Scf00198g01017 Peaxi162Scf00198g01029 Peaxi162Scf00200g01316 Peaxi162Scf00201g00231 Peaxi162Scf00201g00332 Peaxi162Scf00201t00031 Peaxi162Scf00202g00034 Peaxi162Scf00202g00089 Peaxi162Scf00203g00113 Peaxi162Scf00203g00315 Peaxi162Scf00203g01110 Peaxi162Scf00204g00312 Peaxi162Scf00205g00817 Peaxi162Scf00205g00919 Peaxi162Scf00205g00928 Peaxi162Scf00205g01124 Peaxi162Scf00206g00046 Peaxi162Scf00206g00078 Peaxi162Scf00207g00084 Peaxi162Scf00207g00211 Peaxi162Scf00207g00514 Peaxi162Scf00207g00747 Peaxi162Scf00207g00951 Peaxi162Scf00207g01129 Peaxi162Scf00207g01552
Peaxi162Scf00209g00021 Peaxi162Scf00209g00325 Peaxi162Scf00209g00331 Peaxi162Scf00211g00314 Peaxi162Scf00212g01215 Peaxi162Scf00212g01218 Peaxi162Scf00213g00914 Peaxi162Scf00215g00052 Peaxi162Scf00215g00316 Peaxi162Scf00216g00008 Peaxi162Scf00216g00012 Peaxi162Scf00216g00037 Peaxi162Scf00217g00811 Peaxi162Scf00218g00011 Peaxi162Scf00218g00089 Peaxi162Scf00218g00177 Peaxi162Scf00218g00725 Peaxi162Scf00221g00015 Peaxi162Scf00222g00034 Peaxi162Scf00222g00715 Peaxi162Scf00222g00821 Peaxi162Scf00224g00117 Peaxi162Scf00224g00217 Peaxi162Scf00225g00047 Peaxi162Scf00225g00132
Peaxi162Scf00226g00015 Peaxi162Scf00226g00824 Peaxi162Scf00227g00915 Peaxi162Scf00228g00223 Peaxi162Scf00230g00116 Peaxi162Scf00230g01011 Peaxi162Scf00231g00216 Peaxi162Scf00231g00424 Peaxi162Scf00231g00725 Peaxi162Scf00231g00726 Peaxi162Scf00231g01223 Peaxi162Scf00232g00023 Peaxi162Scf00232g01012 Peaxi162Scf00234g00219 Peaxi162Scf00235g00024 Peaxi162Scf00235g00325 Peaxi162Scf00237g00061 Peaxi162Scf00237g01412 Peaxi162Scf00238g01417 Peaxi162Scf00241g00054 Peaxi162Scf00241g00813 Peaxi162Scf00242g00092 Peaxi162Scf00242g00093 Peaxi162Scf00244g00067 Peaxi162Scf00244g00105
Peaxi162Scf00245g00211 Peaxi162Scf00246g01218 Peaxi162Scf00247g00049 Peaxi162Scf00249g01220 Peaxi162Scf00251g01218 Peaxi162Scf00252g00102 Peaxi162Scf00253g00141 Peaxi162Scf00253g00147 Peaxi162Scf00253g00315 Peaxi162Scf00254g00512 Peaxi162Scf00254g00516 Peaxi162Scf00254g00621 Peaxi162Scf00258g00720 Peaxi162Scf00258g00928 Peaxi162Scf00259g00009 Peaxi162Scf00259g00026 Peaxi162Scf00260g00418 Peaxi162Scf00262g00619 Peaxi162Scf00262g01516 Peaxi162Scf00263g00031 Peaxi162Scf00263g00032 Peaxi162Scf00263t00081 Peaxi162Scf00264g00089 Peaxi162Scf00264g00841 Peaxi162Scf00266g00511
Peaxi162Scf00267g00818 Peaxi162Scf00267g01219 Peaxi162Scf00268g00117 Peaxi162Scf00268g00137 Peaxi162Scf00268g00613 Peaxi162Scf00268g00614 Peaxi162Scf00268g01423 Peaxi162Scf00270g01116 Peaxi162Scf00271g00827 Peaxi162Scf00271g00835 Peaxi162Scf00272g00002 Peaxi162Scf00273g00008 Peaxi162Scf00273g00078 Peaxi162Scf00274g00342 Peaxi162Scf00274g00447 Peaxi162Scf00274g00627 Peaxi162Scf00274g00859 Peaxi162Scf00275g00216 Peaxi162Scf00276g00130 Peaxi162Scf00276g00131 Peaxi162Scf00276g00132 Peaxi162Scf00276g00311 Peaxi162Scf00282g00075 Peaxi162Scf00284g00813 Peaxi162Scf00284g01047
Peaxi162Scf00285g00049 Peaxi162Scf00285g00512 Peaxi162Scf00285g00819 Peaxi162Scf00285g00926 Peaxi162Scf00286g00116 Peaxi162Scf00286g00937 Peaxi162Scf00288g01211 Peaxi162Scf00290g00001 Peaxi162Scf00290g00102 Peaxi162Scf00293t00051 Peaxi162Scf00295g00097 Peaxi162Scf00297g01017 Peaxi162Scf00299g00232 Peaxi162Scf00299g00850 Peaxi162Scf00299g10019 Peaxi162Scf00300g00017 Peaxi162Scf00300g00088 Peaxi162Scf00300g00316 Peaxi162Scf00301g00015 Peaxi162Scf00304g00085 Peaxi162Scf00304g00515 Peaxi162Scf00304g00833 Peaxi162Scf00305g00081 Peaxi162Scf00305g00521 Peaxi162Scf00308g00076
Peaxi162Scf00309g00121 Peaxi162Scf00310g00073 Peaxi162Scf00311g00515 Peaxi162Scf00311g01314 Peaxi162Scf00314g00096 Peaxi162Scf00314g00426 Peaxi162Scf00314g00734 Peaxi162Scf00314g00936 Peaxi162Scf00314g00942 Peaxi162Scf00319g00010 Peaxi162Scf00320g00051 Peaxi162Scf00321g00008 Peaxi162Scf00323g00027 Peaxi162Scf00324g00032 Peaxi162Scf00324g00334 Peaxi162Scf00324g00610 Peaxi162Scf00326g00710 Peaxi162Scf00327g00048 Peaxi162Scf00328g00015 Peaxi162Scf00328g00051 Peaxi162Scf00328g00105 Peaxi162Scf00328g00219 Peaxi162Scf00329g00433 Peaxi162Scf00329g00942 Peaxi162Scf00330g00620
Peaxi162Scf00330g01111 Peaxi162Scf00332g00130 Peaxi162Scf00332g00222 Peaxi162Scf00332g00622 Peaxi162Scf00333t00054 Peaxi162Scf00335g00009 Peaxi162Scf00335g01514 Peaxi162Scf00336g00172 Peaxi162Scf00337g00313 Peaxi162Scf00337g00623 Peaxi162Scf00337g00718 Peaxi162Scf00338t00061 Peaxi162Scf00339g00079 Peaxi162Scf00341g00821 Peaxi162Scf00342g00025 Peaxi162Scf00342g00113 Peaxi162Scf00343t00031 Peaxi162Scf00345g00121 Peaxi162Scf00345g00810 Peaxi162Scf00347g00014 Peaxi162Scf00348g00057 Peaxi162Scf00351g00322 Peaxi162Scf00354g00224 Peaxi162Scf00357g00017 Peaxi162Scf00357t00081
Peaxi162Scf00359g00118 Peaxi162Scf00360g00812 Peaxi162Scf00361g00312 Peaxi162Scf00361g00518 Peaxi162Scf00362g00439 Peaxi162Scf00362g00532 Peaxi162Scf00362g00717 Peaxi162Scf00362g00848 Peaxi162Scf00364g00024 Peaxi162Scf00365g00930 Peaxi162Scf00366g00528 Peaxi162Scf00366g00712 Peaxi162Scf00366g10014 Peaxi162Scf00367g00726 Peaxi162Scf00369g00124 Peaxi162Scf00370g00058 Peaxi162Scf00370g00071 Peaxi162Scf00372g00061 Peaxi162Scf00372g01312 Peaxi162Scf00373g00139 Peaxi162Scf00375g00210 Peaxi162Scf00375g00423 Peaxi162Scf00375g00619 Peaxi162Scf00375g00621 Peaxi162Scf00378t00082
Peaxi162Scf00380g00219 Peaxi162Scf00380g00711 Peaxi162Scf00382g00087 Peaxi162Scf00386g00110 Peaxi162Scf00386t00071 Peaxi162Scf00389g00028 Peaxi162Scf00390g00126 Peaxi162Scf00390g00311 Peaxi162Scf00390g00828 Peaxi162Scf00390g10026 Peaxi162Scf00392g00028 Peaxi162Scf00394g00617 Peaxi162Scf00395t00071 Peaxi162Scf00398g00042 Peaxi162Scf00401g00023 Peaxi162Scf00401g00087 Peaxi162Scf00401g00211 Peaxi162Scf00401g00320 Peaxi162Scf00401g00718 Peaxi162Scf00403g00830 Peaxi162Scf00404g00013 Peaxi162Scf00404g00102 Peaxi162Scf00406g00019 Peaxi162Scf00406g00051 Peaxi162Scf00406g00111
Peaxi162Scf00407g00039 Peaxi162Scf00407g00312 Peaxi162Scf00407g00636 Peaxi162Scf00412g00712 Peaxi162Scf00413g00075 Peaxi162Scf00415g00216 Peaxi162Scf00415g00517 Peaxi162Scf00417g00004 Peaxi162Scf00417g00411 Peaxi162Scf00417g01021 Peaxi162Scf00418g01019 Peaxi162Scf00420g00234 Peaxi162Scf00420g00244 Peaxi162Scf00420g00251 Peaxi162Scf00420g00548 Peaxi162Scf00420g00563 Peaxi162Scf00420g00745 Peaxi162Scf00421g00007 Peaxi162Scf00421g00021 Peaxi162Scf00423g00074 Peaxi162Scf00423g00132 Peaxi162Scf00425g00006 Peaxi162Scf00427g00067 Peaxi162Scf00427g00516 Peaxi162Scf00428g01020
Peaxi162Scf00428g01027 Peaxi162Scf00429g00027 Peaxi162Scf00429g00052 Peaxi162Scf00429g00512 Peaxi162Scf00432g00043 Peaxi162Scf00435g00041 Peaxi162Scf00435g01211 Peaxi162Scf00436g00007 Peaxi162Scf00436g00119 Peaxi162Scf00437g00635 Peaxi162Scf00438g00084 Peaxi162Scf00439g00529 Peaxi162Scf00440g00046 Peaxi162Scf00440g00059 Peaxi162Scf00442g00413 Peaxi162Scf00444g00236 Peaxi162Scf00444g00720 Peaxi162Scf00445g01021 Peaxi162Scf00446g00611 Peaxi162Scf00449g00825 Peaxi162Scf00450g00037 Peaxi162Scf00450g00317 Peaxi162Scf00452g00236 Peaxi162Scf00452g00844 Peaxi162Scf00457g00004
Peaxi162Scf00460g00052 Peaxi162Scf00460g00511 Peaxi162Scf00461g00008 Peaxi162Scf00461g00107 Peaxi162Scf00463g00017 Peaxi162Scf00463g00426 Peaxi162Scf00474g00523 Peaxi162Scf00474g00612 Peaxi162Scf00476g00039 Peaxi162Scf00476g00721 Peaxi162Scf00479g00119 Peaxi162Scf00479g00121 Peaxi162Scf00481g00001 Peaxi162Scf00485g01218 Peaxi162Scf00487g00054 Peaxi162Scf00488g00064 Peaxi162Scf00488g00414 Peaxi162Scf00490g00710 Peaxi162Scf00493g00016 Peaxi162Scf00493g00219 Peaxi162Scf00493g00440 Peaxi162Scf00498g00079 Peaxi162Scf00498g00731 Peaxi162Scf00501g00325 Peaxi162Scf00504g00008
Peaxi162Scf00504g00052 Peaxi162Scf00516g00122 Peaxi162Scf00516g00670 Peaxi162Scf00518g00005 Peaxi162Scf00518g00011 Peaxi162Scf00520g00076 Peaxi162Scf00521g00028 Peaxi162Scf00525g00007 Peaxi162Scf00525g00079 Peaxi162Scf00528g00220 Peaxi162Scf00534g00015 Peaxi162Scf00535g00736 Peaxi162Scf00536g00035 Peaxi162Scf00536g00118 Peaxi162Scf00536g00711 Peaxi162Scf00537g00314 Peaxi162Scf00538g00001 Peaxi162Scf00538g00122 Peaxi162Scf00538g00230 Peaxi162Scf00538g00314 Peaxi162Scf00539g00006 Peaxi162Scf00539g00614 Peaxi162Scf00540g00020 Peaxi162Scf00541g00538 Peaxi162Scf00541g00631
Peaxi162Scf00542g00012 Peaxi162Scf00544g00313 Peaxi162Scf00546g00118 Peaxi162Scf00546g00328 Peaxi162Scf00547g00710 Peaxi162Scf00548g00113 Peaxi162Scf00548g00661 Peaxi162Scf00549g00428 Peaxi162Scf00550g00012 Peaxi162Scf00552g00045 Peaxi162Scf00553g00540 Peaxi162Scf00553g01114 Peaxi162Scf00554g00420 Peaxi162Scf00559g00028 Peaxi162Scf00560g00011 Peaxi162Scf00560g00212 Peaxi162Scf00563g00414 Peaxi162Scf00566g00021 Peaxi162Scf00566g00051 Peaxi162Scf00566g00219 Peaxi162Scf00568g00522 Peaxi162Scf00569g00002 Peaxi162Scf00569g00008 Peaxi162Scf00569g00015 Peaxi162Scf00570g00714
Peaxi162Scf00571g00532 Peaxi162Scf00573g00063 Peaxi162Scf00574g00092 Peaxi162Scf00575g00046 Peaxi162Scf00575g00058 Peaxi162Scf00575g00094 Peaxi162Scf00575g00212 Peaxi162Scf00576g00121 Peaxi162Scf00577g00411 Peaxi162Scf00579g00211 Peaxi162Scf00579g00316 Peaxi162Scf00579g00319 Peaxi162Scf00582g00015 Peaxi162Scf00583g00215 Peaxi162Scf00583g00221 Peaxi162Scf00583g00529 Peaxi162Scf00584g00022 Peaxi162Scf00585g00033 Peaxi162Scf00586g00077 Peaxi162Scf00589g00316 Peaxi162Scf00593g00034 Peaxi162Scf00599g00049 Peaxi162Scf00608g00323 Peaxi162Scf00608g00919 Peaxi162Scf00608g00921
Peaxi162Scf00610g00014 Peaxi162Scf00610g00312 Peaxi162Scf00612g00122 Peaxi162Scf00613g00816 Peaxi162Scf00615g00514 Peaxi162Scf00616g00315 Peaxi162Scf00618g00017 Peaxi162Scf00618g00751 Peaxi162Scf00620g00120 Peaxi162Scf00621g00043 Peaxi162Scf00622g00018 Peaxi162Scf00624g00046 Peaxi162Scf00624g00077 Peaxi162Scf00629g00026 Peaxi162Scf00643g00035 Peaxi162Scf00643g00537 Peaxi162Scf00643g00645 Peaxi162Scf00648g00314 Peaxi162Scf00652g00214 Peaxi162Scf00654g00009 Peaxi162Scf00655g00217 Peaxi162Scf00658g00730 Peaxi162Scf00663g00319 Peaxi162Scf00668g00119 Peaxi162Scf00668g00445
Peaxi162Scf00672g00010 Peaxi162Scf00673g00027 Peaxi162Scf00673g00042 Peaxi162Scf00674g00213 Peaxi162Scf00676g00220 Peaxi162Scf00679g00013 Peaxi162Scf00681g00412 Peaxi162Scf00681g00435 Peaxi162Scf00683g00023 Peaxi162Scf00683g00034 Peaxi162Scf00683g00215 Peaxi162Scf00683g00250 Peaxi162Scf00684g00012 Peaxi162Scf00684g00036 Peaxi162Scf00684g00045 Peaxi162Scf00684g00574 Peaxi162Scf00684g00577 Peaxi162Scf00689g00335 Peaxi162Scf00689g00423 Peaxi162Scf00691g00222 Peaxi162Scf00694g00439 Peaxi162Scf00695g00022 Peaxi162Scf00695g00516 Peaxi162Scf00696t00011 Peaxi162Scf00699g00210
Peaxi162Scf00699g00324 Peaxi162Scf00699g00413 Peaxi162Scf00699g00415 Peaxi162Scf00699g00417 Peaxi162Scf00699g00518 Peaxi162Scf00699g00636 Peaxi162Scf00700g00139 Peaxi162Scf00700g00630 Peaxi162Scf00703g00011 Peaxi162Scf00703g00025 Peaxi162Scf00708g00012 Peaxi162Scf00710g00212 Peaxi162Scf00710g00416 Peaxi162Scf00714g00057 Peaxi162Scf00714g00217 Peaxi162Scf00714g00327 Peaxi162Scf00714g00528 Peaxi162Scf00716g00018 Peaxi162Scf00720g00025 Peaxi162Scf00722g00001 Peaxi162Scf00722g00019 Peaxi162Scf00722t00021 Peaxi162Scf00724t00031 Peaxi162Scf00725g00414 Peaxi162Scf00732g00008
Peaxi162Scf00732g00233 Peaxi162Scf00732g00259 Peaxi162Scf00732g00340 Peaxi162Scf00732g10014 Peaxi162Scf00739g00426 Peaxi162Scf00740g00432 Peaxi162Scf00740t00021 Peaxi162Scf00742g00028 Peaxi162Scf00744g00024 Peaxi162Scf00744g00220 Peaxi162Scf00744g00336 Peaxi162Scf00748g00096 Peaxi162Scf00751g00066 Peaxi162Scf00751g00217 Peaxi162Scf00753g00613 Peaxi162Scf00757g00315 Peaxi162Scf00761g00039 Peaxi162Scf00763g00122 Peaxi162Scf00763g00230 Peaxi162Scf00763g00325 Peaxi162Scf00764g00016 Peaxi162Scf00771g00023 Peaxi162Scf00774g00122 Peaxi162Scf00780g00046 Peaxi162Scf00783g00342
Peaxi162Scf00788g10013 Peaxi162Scf00789g00012 Peaxi162Scf00789g00219 Peaxi162Scf00791g00011 Peaxi162Scf00791g00023 Peaxi162Scf00793g00346 Peaxi162Scf00797g00115 Peaxi162Scf00799g00311 Peaxi162Scf00801g00219 Peaxi162Scf00802g00028 Peaxi162Scf00803g00003 Peaxi162Scf00809g00002 Peaxi162Scf00811g00011 Peaxi162Scf00811g00335 Peaxi162Scf00811g00452 Peaxi162Scf00813g00005 Peaxi162Scf00814g00228 Peaxi162Scf00815g00125 Peaxi162Scf00815g00348 Peaxi162Scf00818g00020 Peaxi162Scf00818g00045 Peaxi162Scf00818g00048 Peaxi162Scf00818g00526 Peaxi162Scf00819g00021 Peaxi162Scf00819g00419
Peaxi162Scf00820g00019 Peaxi162Scf00823g00038 Peaxi162Scf00826g00022 Peaxi162Scf00827g00313 Peaxi162Scf00835g00028 Peaxi162Scf00835g00120 Peaxi162Scf00836g00112 Peaxi162Scf00840t00042 Peaxi162Scf00842g00420 Peaxi162Scf00844g00039 Peaxi162Scf00845g00034 Peaxi162Scf00848g00318 Peaxi162Scf00852g00024 Peaxi162Scf00855g00232 Peaxi162Scf00855t00021 Peaxi162Scf00858g00315 Peaxi162Scf00876g00115 Peaxi162Scf00877g00125 Peaxi162Scf00878g00328 Peaxi162Scf00879g00019 Peaxi162Scf00880g00322 Peaxi162Scf00881g00227 Peaxi162Scf00883g01013 Peaxi162Scf00888g00033 Peaxi162Scf00890g00022
Peaxi162Scf00890g00023 Peaxi162Scf00901g00420 Peaxi162Scf00904g00132 Peaxi162Scf00904g00454 Peaxi162Scf00911g00049 Peaxi162Scf00912g00006 Peaxi162Scf00912g00019 Peaxi162Scf00914g00016 Peaxi162Scf00914g00315 Peaxi162Scf00915g00037 Peaxi162Scf00916g00115 Peaxi162Scf00917g00042 Peaxi162Scf00920g00026 Peaxi162Scf00921g00247 Peaxi162Scf00922g00016 Peaxi162Scf00922g00028 Peaxi162Scf00928g00238 Peaxi162Scf00929g00712 Peaxi162Scf00937g00312 Peaxi162Scf00939g00006 Peaxi162Scf00942g00021 Peaxi162Scf00944g00028 Peaxi162Scf00951g00330 Peaxi162Scf00953g00113 Peaxi162Scf00964g00022
Peaxi162Scf00964g00140 Peaxi162Scf00970g00169 Peaxi162Scf00978g00032 Peaxi162Scf00978g00425 Peaxi162Scf00980g00008 Peaxi162Scf00981g00024 Peaxi162Scf00981g00430 Peaxi162Scf00982g00011 Peaxi162Scf00983g00015 Peaxi162Scf00984g00022 Peaxi162Scf00991g00324 Peaxi162Scf00993g00007 Peaxi162Scf00993g00332 Peaxi162Scf00993t00031 Peaxi162Scf00999g00311 Peaxi162Scf01010g00117 Peaxi162Scf01010g00124 Peaxi162Scf01010g00216 Peaxi162Scf01012g00019 Peaxi162Scf01018g00005 Peaxi162Scf01026g00001 Peaxi162Scf01026g00008 Peaxi162Scf01028g00001 Peaxi162Scf01028g00002 Peaxi162Scf01034g00010
Peaxi162Scf01035g00011 Peaxi162Scf01035g00113 Peaxi162Scf01038g00011 Peaxi162Scf01038g00013 Peaxi162Scf01042g00022 Peaxi162Scf01044g00227 Peaxi162Scf01050g00232 Peaxi162Scf01052g00002 Peaxi162Scf01056g00251 Peaxi162Scf01063g00223 Peaxi162Scf01066g00001 Peaxi162Scf01067g00035 Peaxi162Scf01070g00016 Peaxi162Scf01070g00022 Peaxi162Scf01077g00001 Peaxi162Scf01078g00049 Peaxi162Scf01079g00017 Peaxi162Scf01079g00217 Peaxi162Scf01084g00119 Peaxi162Scf01086g00027 Peaxi162Scf01089g00024 Peaxi162Scf01099g00015 Peaxi162Scf01111g00112 Peaxi162Scf01115g00013 Peaxi162Scf01122g00018
Peaxi162Scf01125g00411 Peaxi162Scf01141g00126 Peaxi162Scf01144g00011 Peaxi162Scf01160g00149 Peaxi162Scf01164g00127 Peaxi162Scf01168g00115 Peaxi162Scf01196g00022 Peaxi162Scf01201g00017 Peaxi162Scf01205g00038 Peaxi162Scf01205g00112 Peaxi162Scf01205g00158 Peaxi162Scf01205g00177 Peaxi162Scf01208g00149 Peaxi162Scf01211g00137 Peaxi162Scf01213g00004 Peaxi162Scf01216g00052 Peaxi162Scf01216g00058 Peaxi162Scf01218g00211 Peaxi162Scf01231g00214 Peaxi162Scf01233g00113 Peaxi162Scf01238g00003 Peaxi162Scf01238g00010 Peaxi162Scf01238g00113 Peaxi162Scf01238g00116 Peaxi162Scf01238g00220
Peaxi162Scf01238g00221 Peaxi162Scf01238g00223 Peaxi162Scf01242g00012 Peaxi162Scf01243g00018 Peaxi162Scf01246g00007 Peaxi162Scf01254g00029 Peaxi162Scf01261g00013 Peaxi162Scf01286g00001 Peaxi162Scf01290g00014 Peaxi162Scf01292g00029 Peaxi162Scf01294g00240 Peaxi162Scf01302g00034 Peaxi162Scf01302g00045 Peaxi162Scf01305g00027 Peaxi162Scf01312g00064 Peaxi162Scf01312g00070 Peaxi162Scf01313g00029 Peaxi162Scf01347g00012 Peaxi162Scf01347g00135 Peaxi162Scf01364g00001 Peaxi162Scf01370g00022 Peaxi162Scf01372g00031 Peaxi162Scf01388g00003 Peaxi162Scf01388g00018 Peaxi162Scf01391g00116
Peaxi162Scf01409g00017 Peaxi162Scf01424g00014 Peaxi162Scf01439g00001 Peaxi162Scf01442g00009 Peaxi162Scf01445g00008 Peaxi162Scf01461g00026 Peaxi162Scf01464g00030 Peaxi162Scf01517g00144 Peaxi162Scf01525g00001 Peaxi162Scf01530g00040 Peaxi162Scf01554g00007 Peaxi162Scf01588g00002 Peaxi162Scf01604g00015 Peaxi162Scf01633g00011 Peaxi162Scf01662g00116 Peaxi162Scf01694g00015 Peaxi162Scf01730g00015 Peaxi162Scf01730g00016 Peaxi162Scf01759g00005 Peaxi162Scf01838g00001 Peaxi162Scf01838g00002 Peaxi162Scf01838g00003 Peaxi162Scf01890g00025 Peaxi162Scf02085g00005 Peaxi162Scf02148g00213
Peaxi162Scf02614g00004 Peaxi162Scf03377g00003 Peaxi162Scf03841g00002 Peaxi162Scf41243g00005 Peaxi162Scf43236g00001 Peaxi162Scf62316g00002

Regulon: Peaxi162Scf00021g00015 targets
